One subsystem of EMBL GEMs Methylocystis bryophila S285, a genome-scale metabolic model of Methylocystis bryophila S285: 7 reactions and 12 genes.
The model file names no subsystems; reactions are grouped by the subsystem or pathway that their identifiers have in BiGG, VMH, KEGG or MetaCyc, so a group may be only a fragment of its pathway.

1. GLYCL 2, EC 2.1.2.10
   CO2 + 5,10-Methylenetetrahydrofolate + Nicotinamide adenine dinucleotide - reduced + Ammonium => Glycine + Nicotinamide adenine dinucleotide + 5,6,7,8-Tetrahydrofolate  (cytosol)
   Genes: WP_085770265.1

2. Carboxylic acid dissociation
   CO2 + H2O <=> Carbonic acid  (cytosol)
   Genes: WP_085772507.1 or WP_085773779.1

3. Nitrous oxide reductase (nadh), EC 1.7.99.6
   H+ + Nitrous oxide + Nicotinamide adenine dinucleotide - reduced => H2O + Nicotinamide adenine dinucleotide + Nitrogen  (cytosol)
   Genes: WP_085771394.1

4. Nitrogenase
   16 ATP + 16 H2O + 4 Ferredoxin (reduced form 4:2) + Nitrogen => 16 ADP + 6 H+ + H2 + 2 Ammonium + 16 Phosphate + 4 Ferredoxin (oxidized form 4:2)  (cytosol)
   Genes: WP_085770883.1 and WP_085771132.1 and WP_085771135.1 and WP_085771137.1 and WP_085771138.1 and WP_085771139.1 and WP_085773594.1

5. Ferredoxin-nitrate reductase, EC 1.7.7.2
   2 H+ + Nitrate + 2 Reduced ferredoxin => H2O + Nitrite + 2 Oxidized ferredoxin  (cytosol)
   Genes: WP_085772453.1

6. Nitrate reductase (Ubiquinol-8)
   Ubiquinol-8 [cytosol] + Nitrate [periplasm] => Ubiquinone-8 [cytosol] + H2O [periplasm] + Nitrite [periplasm]

7. Nitrate reductase (Cytochrome c) periplasmic
   4 H+ [cytosol] + Nitrate [cytosol] + 2 Ferrocytochrome C [cytosol] => H2O [cytosol] + Nitrite [cytosol] + 2 H+ [periplasm] + 2 Ferricytochrome c [cytosol]

Subsystem: Nitrogen metabolism